Nucleotide interconversion in Actinomyces georgiae DSM 6843
Subsystem of AGORA2 Actinomyces georgiae DSM 6843, a genome-scale metabolic model of Actinomyces georgiae DSM 6843, version 2.01. It holds 54 reactions and 28 genes.

- ATP + Deoxycytidine ⇌ ADP + dCMP + H+ in the cytosol. deoxycytidine kinase (EC 2.7.1.74), no gene assigned.
- ATP + dCMP ⇌ ADP + dCDP in the cytosol. Cytidylate Kinase (dCMP) (EC 2.7.4.13, 2.7.4.14, 2.7.4.25), encoded by g.207006.CDS.1526.
- ATP + dCDP ⇌ ADP + dCTP in the cytosol. Nucleoside-Diphosphate Kinase (ATP:dCDP) (EC 2.7.4.6), encoded by g.207006.CDS.1955.
- dCTP + H2O + H+ → dUTP + Ammonium in the cytosol. dCTP deaminase (EC 3.5.4.13), encoded by g.207006.CDS.814.
- ATP + dUDP ⇌ ADP + dUTP in the cytosol. Nucleoside-Diphosphate Kinase (ATP:dUDP) (EC 2.7.4.6), encoded by g.207006.CDS.1955.
- AMP + ATP ⇌ 2 ADP in the cytosol. Adenylate Kinase (EC 2.7.4.3), encoded by g.207006.CDS.453.
- ATP → 3,5-cyclic AMP(1-) + Diphosphate in the cytosol. Adenylate Cyclase (EC 4.6.1.1), encoded by (g.207006.CDS.1384 or g.207006.CDS.1420) or (g.207006.CDS.1420 or g.207006.CDS.1384).
- ADPribose + H2O → AMP + 2 H+ + alpha-D-Ribose 5-phosphate in the cytosol. ADPribose Diphosphatase (EC 3.6.1.13), encoded by g.207006.CDS.1095.
- L-aspartate + GTP + IMP → N6-(1,2-Dicarboxyethyl)-AMP + GDP + 2 H+ + phosphate in the cytosol. Adenylosuccinate Synthase (EC 6.3.4.4), encoded by g.207006.CDS.1475.
- H2O + adenosine 3,5-bismonophosphate(4-) → AMP + phosphate in the cytosol. 3, 5-Bisphosphate Nucleotidase (EC 3.1.3.7, 3.1.3.97), no gene assigned.
- ATP + CMP ⇌ ADP + CDP in the cytosol. Cytidylate Kinase (CMP) (EC 2.7.4.14, 2.7.4.25), encoded by g.207006.CDS.1526.
- ATP + CDP ⇌ ADP + CTP in the cytosol. Nucleoside-Diphosphate Kinase (ATP:CDP) (EC 2.7.4.6), encoded by g.207006.CDS.1955.
- CTP + H2O + H+ → Ammonium + UTP in the cytosol. dCTP deaminase (EC 3.5.4.13), encoded by g.207006.CDS.814.
- ATP + Ammonium + UTP → ADP + CTP + 2 H+ + phosphate in the cytosol. CTP Synthase (NH3) (EC 6.3.4.2), encoded by g.207006.CDS.1597.
- CTP + Reduced thioredoxin → dCTP + H2O + Oxidized thioredoxin in the cytosol. ribonucleoside-triphosphate reductase (CTP) (EC 1.17.4.2), encoded by g.207006.CDS.539.
- ATP + UDP ⇌ ADP + UTP in the cytosol. Nucleoside-Diphosphate Kinase (ATP:UDP) (EC 2.7.4.6), encoded by g.207006.CDS.1955.
- Reduced thioredoxin + UTP → dUTP + H2O + Oxidized thioredoxin in the cytosol. ribonucleoside-triphosphate reductase (UTP) (EC 1.17.4.2), encoded by g.207006.CDS.539.
- CDP + Reduced thioredoxin → dCDP + H2O + Oxidized thioredoxin in the cytosol. Ribonucleoside-Diphosphate Reductase (CDP) (EC 1.17.4.1), encoded by g.207006.CDS.1066 and g.207006.CDS.1445 and g.207006.CDS.1610.
- ATP + dGMP ⇌ ADP + dGDP in the cytosol. Deoxyguanylate Kinase (dGMP:ATP) (EC 2.7.4.12, 2.7.4.13, 2.7.4.8), encoded by g.207006.CDS.1911 or g.207006.CDS.1911.
- ATP + dGDP ⇌ ADP + dGTP in the cytosol. Nucleoside-Diphosphate Kinase (ATP:dGDP) (EC 2.7.4.6), encoded by g.207006.CDS.1955.
- dGTP + H2O → Deoxyguanosine + triphosphate(5-) in the cytosol. Nucleoside triphosphate tripolyhydrolase (EC 3.1.5.1), encoded by g.207006.CDS.409.
- AMP + triphosphate(5-) ⇌ ADP + Diphosphate in the cytosol. adenylate kinase (Inorganic triphosphate) (EC 2.7.4.3), encoded by g.207006.CDS.453.
- Deoxyuridine + phosphate ⇌ 2-Deoxy-D-ribose 1-phosphate + uracil in the cytosol. Deoxyuridine Phosphorylase (EC 2.4.2.1, 2.4.2.2, 2.4.2.3, 2.4.2.4), encoded by g.207006.CDS.2064 or g.207006.CDS.796.
- H2O + IMP + NAD+ → H+ + NADH + Xanthosine 5-phosphate in the cytosol. IMP Dehydrogenase (EC 1.1.1.205), encoded by g.207006.CDS.564 or g.207006.CDS.117.
- ATP + L-glutamine + H2O + Xanthosine 5-phosphate → AMP + L-glutamate + GMP + 2 H+ + Diphosphate in the cytosol. GMP Synthase (EC 6.3.5.2), encoded by g.207006.CDS.1672.
- ATP + GMP ⇌ ADP + GDP in the cytosol. Guanylate Kinase (GMP:ATP) (EC 2.7.4.8), encoded by g.207006.CDS.1911 or g.207006.CDS.1911.
- dATP + GMP ⇌ dADP + GDP in the cytosol. guanylate kinase (GMPdATP) (EC 2.7.4.8), encoded by g.207006.CDS.1911.
- ATP + dADP ⇌ ADP + dATP in the cytosol. Nucleoside-Diphosphate Kinase (ATP:dADP) (EC 2.7.4.6), encoded by g.207006.CDS.1955.
- ATP + dAMP(2-) ⇌ ADP + dADP in the cytosol. ATP:AMP Phosphotransferase Ec:2.7.4.11, encoded by g.207006.CDS.453.
- GMP + H2O → Guanosine + phosphate in the cytosol. 5-Nucleotidase (GMP) (EC 3.1.3.5), encoded by g.207006.CDS.383 or g.207006.CDS.1978.
- Guanosine + H2O → Guanine + D-ribose in the cytosol. Guanosine ribohydrolase (EC 3.2.2.1), encoded by g.207006.CDS.1688.
- H2O + Xanthosine 5-phosphate → phosphate + xanthosine in the cytosol. 5-Nucleotidase (XMP) (EC 3.1.3.5), encoded by g.207006.CDS.383 or g.207006.CDS.1978.
- phosphate + xanthosine ⇌ alpha-D-Ribose 1-phosphate + Xanthine in the cytosol. Purine-Nucleoside Phosphorylase (Xanthosine) (EC 2.4.2.-, 2.4.2.1), encoded by g.207006.CDS.796 or g.207006.CDS.2064.
- Adenosine + phosphate ⇌ Adenine + alpha-D-Ribose 1-phosphate in the cytosol. Purine-Nucleoside Phosphorylase (Adenosine) (EC 2.4.2.1), encoded by g.207006.CDS.796 or g.207006.CDS.2064.
- H2O + xanthosine → D-ribose + Xanthine in the cytosol. Xanthosine hydrolase (EC 3.2.2.8), encoded by g.207006.CDS.1688.
- H2O + Inosine → Hypoxanthine + D-ribose in the cytosol. Inosine hydrolase (EC 3.2.2.8), encoded by g.207006.CDS.1688.
- ATP + GDP ⇌ ADP + GTP in the cytosol. Nucleoside-Diphosphate Kinase (ATP:GDP) (EC 2.7.4.6), encoded by g.207006.CDS.1955.
- dAMP(2-) + H2O → 2-deoxyadenosine + phosphate in the cytosol. 5-Nucleotidase (dAMP) (EC 3.1.3.5, 3.1.3.89), encoded by g.207006.CDS.1978 or g.207006.CDS.383.
- 2-deoxyadenosine + H2O + H+ → Deoxyinosine + Ammonium in the cytosol. Deoxyadenosine Deaminase (EC 3.5.4.4), encoded by g.207006.CDS.1246.
- AMP + H2O → Adenosine + phosphate in the cytosol. 5-Nucleotidase (AMP) (EC 3.1.3.5), encoded by g.207006.CDS.1978 or g.207006.CDS.383.
- Adenosine + ATP → ADP + AMP + H+ in the cytosol. Adenosine Kinase (EC 2.7.1.20, 2.7.1.74), encoded by g.207006.CDS.1461.
- dGMP + H2O → Deoxyguanosine + phosphate in the cytosol. 5-Nucleotidase (dGMP) (EC 3.1.3.5, 3.1.3.89), encoded by g.207006.CDS.383 or g.207006.CDS.1978.
- ADP + Reduced thioredoxin → dADP + H2O + Oxidized thioredoxin in the cytosol. Ribonucleoside-Diphosphate Reductase (ADP) (EC 1.17.4.1), encoded by g.207006.CDS.1445 and g.207006.CDS.1066 and g.207006.CDS.1610.
- GDP + Reduced thioredoxin → dGDP + H2O + Oxidized thioredoxin in the cytosol. Ribonucleoside-Diphosphate Reductase (GDP) (EC 1.17.4.1), encoded by g.207006.CDS.1610 and g.207006.CDS.1445 and g.207006.CDS.1066.
- Reduced thioredoxin + UDP → dUDP + H2O + Oxidized thioredoxin in the cytosol. Ribonucleoside-Diphosphate Reductase (UDP) (EC 1.17.4.1), encoded by g.207006.CDS.1445 and g.207006.CDS.1066 and g.207006.CDS.1610.
- ATP + dUMP ⇌ ADP + dUDP in the cytosol. ATP:dUMP Phosphotransferase (EC 3.2.1.18), encoded by g.207006.CDS.1469 or g.207006.CDS.1911.
- ATP + Reduced thioredoxin → dATP + H2O + Oxidized thioredoxin in the cytosol. ribonucleoside-triphosphate reductase (ATP) (EC 1.17.4.2), encoded by g.207006.CDS.539.
- GTP + Reduced thioredoxin → dGTP + H2O + Oxidized thioredoxin in the cytosol. ribonucleoside-triphosphate reductase (GTP) (EC 1.17.4.2), encoded by g.207006.CDS.539.
- dUMP + 5,10-Methylenetetrahydrofolate → 7,8-Dihydrofolate + dTMP in the cytosol. Thymidylate Synthase (EC 2.1.1.45), encoded by g.207006.CDS.404.
- ATP + dTMP → ADP + dTDP in the cytosol. DTMP Kinase (EC 2.7.4.12, 2.7.4.13, 2.7.4.9), encoded by g.207006.CDS.693.
- ATP + dTDP ⇌ ADP + dTTP in the cytosol. Nucleoside-Diphosphate Kinase (ATP:dTDP) (EC 2.7.4.6), encoded by g.207006.CDS.1955.
- ATP + UMP ⇌ ADP + UDP in the cytosol. UMP Kinase (EC 2.7.4.14, 2.7.4.22, 2.7.4.4), encoded by g.207006.CDS.1469 or g.207006.CDS.453 or g.207006.CDS.1911.
- Cytidine + ITP(3-) → CMP + H+ + IDP(3-) in the cytosol. ITPcytidine 5-phosphotransferase (EC 2.7.4.14), encoded by g.207006.CDS.1526.
- ATP + IDP(3-) ⇌ ADP + ITP(3-) in the cytosol. Nucleoside-Diphosphate Kinase (ATP:IDP) (EC 2.7.4.6), encoded by g.207006.CDS.1955.